One subsystem of EMBL GEMs Fimbriimonas ginsengisoli Gsoil 348, a genome-scale metabolic model of Fimbriimonas ginsengisoli Gsoil 348: 11 reactions and 9 genes.
The model file names no subsystems; reactions are grouped by the subsystem or pathway that their identifiers have in BiGG, VMH, KEGG or MetaCyc, so a group may be only a fragment of its pathway.

1. Glucose 6-phosphate dehydrogenase, EC 1.1.1.49
   D-Glucose 6-phosphate + Nicotinamide adenine dinucleotide phosphate <=> 6-phospho-D-glucono-1,5-lactone + H+ + Nicotinamide adenine dinucleotide phosphate - reduced  (cytosol)
   Genes: WP_025228641.1

2. 6-phosphogluconolactonase, EC 3.1.1.31
   6-phospho-D-glucono-1,5-lactone + H2O => 6-Phospho-D-gluconate + H+  (cytosol)
   Genes: WP_084179419.1 or WP_084179552.1

3. Phosphogluconate dehydrogenase, EC 1.1.1.44
   6-Phospho-D-gluconate + Nicotinamide adenine dinucleotide phosphate => CO2 + Nicotinamide adenine dinucleotide phosphate - reduced + D-Ribulose 5-phosphate  (cytosol)
   Genes: WP_025228642.1

4. Ribulose 5-phosphate 3-epimerase, EC 5.1.3.1
   D-Ribulose 5-phosphate <=> D-Xylulose 5-phosphate  (cytosol)
   Genes: WP_025225655.1

5. Transketolase, EC 2.2.1.1
   Alpha-D-Ribose 5-phosphate + D-Xylulose 5-phosphate <=> Glyceraldehyde 3-phosphate + Sedoheptulose 7-phosphate  (cytosol)
   Genes: WP_025229508.1

6. Transaldolase, EC 2.2.1.2
   Glyceraldehyde 3-phosphate + Sedoheptulose 7-phosphate <=> D-Erythrose 4-phosphate + D-Fructose 6-phosphate  (cytosol)
   Genes: WP_025227920.1

7. Sedoheptulose 1,7-bisphosphate D-glyceraldehyde-3-phosphate-lyase, EC 4.1.2.13
   Sedoheptulose 1,7-bisphosphate <=> Dihydroxyacetone phosphate + D-Erythrose 4-phosphate  (cytosol)

8. Transketolase, EC 2.2.1.1
   D-Erythrose 4-phosphate + D-Xylulose 5-phosphate <=> D-Fructose 6-phosphate + Glyceraldehyde 3-phosphate  (cytosol)
   Genes: WP_025229508.1

9. Phosphofructokinase (s7p), EC 2.7.1.11
   ATP + Sedoheptulose 7-phosphate => ADP + H+ + Sedoheptulose 1,7-bisphosphate  (cytosol)
   Genes: WP_025229704.1

10. Ribose-5-phosphate isomerase, EC 5.3.1.6
   Alpha-D-Ribose 5-phosphate <=> D-Ribulose 5-phosphate  (cytosol)
   Genes: WP_025228644.1

11. Glucose 6 phosphate isomerase, EC 5.3.1.9
   D-Glucose 6-phosphate <=> Beta D glucose 6 phosphate  (cytosol)

Genes: WP_025228641.1, WP_025228642.1, WP_025229704.1, WP_084179419.1, WP_084179552.1, WP_025225655.1, WP_025228644.1, WP_025227920.1, WP_025229508.1

Subsystem: Pentose phosphate pathway